Organism: Durio zibethinus
Source: MapMan bin assignment (PLAZA 5.0)

Subunit alpha (3):
Duzib132G0202, Duzib150G0548, Duzib168G1201

Subunit beta (4):
Duzib160G0145, Duzib268G1253, Duzib114G0988, Duzib114G0138

MapMan bin: Photosynthesis > photophosphorylation > chlororespiration > NADH dehydrogenase-like (NDH) complex > assembly and maintenance > Cpn60 chaperonin heterodimer
Identifier: 1.1.8.1.6.2
Parent bin: Photosynthesis > photophosphorylation > chlororespiration > NADH dehydrogenase-like (NDH) complex > assembly and maintenance
Child terms with annotated genes: Photosynthesis > photophosphorylation > chlororespiration > NADH dehydrogenase-like (NDH) complex > assembly and maintenance > Cpn60 chaperonin heterodimer > subunit alpha (3); Photosynthesis > photophosphorylation > chlororespiration > NADH dehydrogenase-like (NDH) complex > assembly and maintenance > Cpn60 chaperonin heterodimer > subunit beta (4)
